Metabolism and regulation

Organism: Cucumis melo
Source: Plant Reactome R-CML-2744345; GO: metabolic process (GO:0008152)

Inferred computationally, by protein orthology, from the curated rice pathway; names of forms and residue numbers follow that pathway's proteins.

Contains the pathways:
- Generation of precursor metabolites and energy
- Amino acid metabolism
- Amine and polyamine biosynthesis
- Carbohydrate metabolism
- Cofactor biosyntheses
- Detoxification
- Hormone signaling, transport, and metabolism
- Secondary metabolism
- Fatty acid and lipid metabolism
- Inorganic nutrients metabolism
- Nucleotide metabolism
- Photorespiration

Participating genes (sub-pathways included) (843): CCD7, CCD8, CYP707A1, Cm-HMGR, GGPR, INV2, LOC103482579, LOC103482595, LOC103482601, LOC103482717, LOC103482739, LOC103482781, LOC103482827, LOC103482842, LOC103483341, LOC103483360, LOC103483363, LOC103483398, LOC103483403, LOC103483428, LOC103483461, LOC103483491, LOC103483495, LOC103483500, LOC103483540, LOC103483600, LOC103483625, LOC103483649, LOC103483732, LOC103483759, LOC103483908, LOC103483948, LOC103483966, LOC103483969, LOC103483982, LOC103484049, LOC103484230, LOC103484286, LOC103484299, LOC103484337, LOC103484339, LOC103484358, LOC103484361, LOC103484487, LOC103484506, LOC103484546, LOC103484598, LOC103484619, LOC103484645, LOC103484653, LOC103484654, LOC103484661, LOC103484863, LOC103484867, LOC103484883, LOC103484889, LOC103484958, LOC103484971, LOC103485023, LOC103485107, LOC103485166, LOC103485168, LOC103485186, LOC103485187, LOC103485188, LOC103485219, LOC103485270, LOC103485287, LOC103485385, LOC103485386, LOC103485436, LOC103485484, LOC103485509, LOC103485522, LOC103485527, LOC103485544, LOC103485556, LOC103485570, LOC103485695, LOC103485785, LOC103485877, LOC103485883, LOC103485993, LOC103486086, LOC103486096, LOC103486104, LOC103486145, LOC103486242, LOC103486245, LOC103486276, LOC103486279, LOC103486328, LOC103486405, LOC103486462, LOC103486515, LOC103486569, LOC103486577, LOC103486585, LOC103486610, LOC103486616, LOC103486652, LOC103486711, LOC103486727, LOC103486770, LOC103486778, LOC103486874, LOC103486893, LOC103486932, LOC103486967, LOC103486994, LOC103487026, LOC103487088, LOC103487135, LOC103487146, LOC103487224, LOC103487298, LOC103487319, LOC103487408, LOC103487410, LOC103487549, LOC103487552, LOC103487555, LOC103487560, LOC103487586, LOC103487595, LOC103487718, LOC103487748, LOC103487785, LOC103487792, LOC103487842, LOC103487894, LOC103487917, LOC103487955, LOC103487962, LOC103487978, LOC103487981, LOC103487999, LOC103488013, LOC103488072, LOC103488097, LOC103488130, LOC103488137, LOC103488221, LOC103488250, LOC103488276, LOC103488303, LOC103488347, LOC103488414, LOC103488477, LOC103488507, LOC103488536, LOC103488575, LOC103488598, LOC103488700, LOC103488733, LOC103488787, LOC103488827, LOC103488872, LOC103488935, LOC103488976, LOC103488978, LOC103489003, LOC103489011, LOC103489022, LOC103489078, LOC103489111, LOC103489119, LOC103489147, LOC103489284, LOC103489286, LOC103489325, LOC103489339, LOC103489356, LOC103489360, LOC103489361, LOC103489362, LOC103489372, LOC103489397, LOC103489532, LOC103489544, LOC103489613, LOC103489622, LOC103489623, LOC103489833, LOC103489837, LOC103489895, LOC103489999, LOC103490009, LOC103490014, LOC103490037, LOC103490134, LOC103490146, LOC103490175, LOC103490221, LOC103490293, LOC103490311, LOC103490366, LOC103490415, LOC103490442, LOC103490459, LOC103490499, LOC103490501, LOC103490657, LOC103490680, LOC103490754, LOC103490768, LOC103490781, LOC103490862, LOC103490917, LOC103490952, LOC103490965, LOC103490966, LOC103490990, LOC103491083, LOC103491094, LOC103491155, LOC103491169, LOC103491170, LOC103491172, LOC103491175, LOC103491176, LOC103491177, LOC103491181, LOC103491225, LOC103491256, LOC103491257, LOC103491262, LOC103491265, LOC103491337, LOC103491381, LOC103491395, LOC103491399, LOC103491436, LOC103491518, LOC103491538, LOC103491583, LOC103491625, LOC103491678, LOC103491694, LOC103491706, LOC103491723, LOC103491726, LOC103491745, LOC103491834, LOC103491928, LOC103491937, LOC103491996, LOC103492014, LOC103492036, LOC103492071, LOC103492113, LOC103492153, LOC103492165, LOC103492179, LOC103492189, LOC103492200, LOC103492201, LOC103492211, LOC103492226, LOC103492407, LOC103492412, LOC103492448, LOC103492486, LOC103492532, LOC103492555, LOC103492557, LOC103492567, LOC103492573, LOC103492575, LOC103492622, LOC103492639, LOC103492696, LOC103492714, LOC103492732, LOC103492904, LOC103492917, LOC103492923, LOC103492943, LOC103492962, LOC103493104, LOC103493142, LOC103493184, LOC103493208, LOC103493283, LOC103493292, LOC103493332, LOC103493360, LOC103493500, LOC103493505, LOC103493520, LOC103493529, LOC103493576, LOC103493586, LOC103493668, LOC103493749, LOC103493754, LOC103493850, LOC103493917, LOC103493919, LOC103493920, LOC103493934, LOC103493941, LOC103493946, LOC103493954, LOC103493974, LOC103494030, LOC103494036, LOC103494074, LOC103494084, LOC103494174, LOC103494188, LOC103494189, LOC103494202, LOC103494216, LOC103494274, LOC103494275, LOC103494282, LOC103494289, LOC103494381, LOC103494416, LOC103494543, LOC103494550, LOC103494628, LOC103494629, LOC103494630, LOC103494647, LOC103494748, LOC103494751, LOC103494755, LOC103494842, LOC103494919, LOC103494920, LOC103495096, LOC103495108, LOC103495189, LOC103495235, LOC103495276, LOC103495327, LOC103495361, LOC103495364, LOC103495365, LOC103495370, LOC103495390, LOC103495396, LOC103495404, LOC103495405, LOC103495456, LOC103495493, LOC103495717, LOC103495723, LOC103495738, LOC103495803, LOC103495808, LOC103495820, LOC103495826, LOC103495934, LOC103495988, LOC103496061, LOC103496109, LOC103496188, LOC103496249, LOC103496253, LOC103496279, LOC103496285, LOC103496355, LOC103496416, LOC103496426, LOC103496433, LOC103496445, LOC103496695, LOC103496801, LOC103496846, LOC103496894, LOC103496951, LOC103497013, LOC103497020, LOC103497061, LOC103497075, LOC103497115, LOC103497127, LOC103497129, LOC103497169, LOC103497295, LOC103497308, LOC103497331, LOC103497409, LOC103497472, LOC103497480, LOC103497484, LOC103497687, LOC103497765, LOC103497767, LOC103497896, LOC103497941, LOC103497953, LOC103497985, LOC103498061, LOC103498063, LOC103498070, LOC103498117, LOC103498126, LOC103498219, LOC103498256, LOC103498301, LOC103498372, LOC103498412, LOC103498413, LOC103498503, LOC103498516, LOC103498577, LOC103498591, LOC103498669, LOC103498677, LOC103498855, LOC103498888, LOC103498914, LOC103498916, LOC103498967, LOC103499065, LOC103499101, LOC103499182, LOC103499266, LOC103499376, LOC103499427, LOC103499510, LOC103499611, LOC103499681, LOC103499691, LOC103499692, LOC103499718, LOC103499728, LOC103499753, LOC103499817, LOC103499829, LOC103499837, LOC103499868, LOC103499870, LOC103499882, LOC103499924, LOC103499930, LOC103499973, LOC103500150, LOC103500156, LOC103500204, LOC103500326, LOC103500358, LOC103500371, LOC103500399, LOC103500485, LOC103500501, LOC103500502, LOC103500505, LOC103500616, LOC103500620, LOC103500686, LOC103500692, LOC103500721, LOC103500741, LOC103500831, LOC103500848, LOC103500849, LOC103500853, LOC103500854, LOC103500858, LOC103500997, LOC103501008, LOC103501020, LOC103501033, LOC103501067, LOC103501078, LOC103501159, LOC103501202, LOC103501216, LOC103501264, LOC103501271, LOC103501288, LOC103501295, LOC103501411, LOC103501422, LOC103501468, LOC103501476, LOC103501600, LOC103501642, LOC103501743, LOC103501772, LOC103501819, LOC103501911, LOC103501953, LOC103501962, LOC103502109, LOC103502144, LOC103502148, LOC103502182, LOC103502191, LOC103502192, LOC103502283, LOC103502385, LOC103502405, LOC103502420, LOC103502481, LOC103502521, LOC103502563, LOC103502598, LOC103502621, LOC103502624, LOC103502698, LOC103502785, LOC103502820, LOC103502823, LOC103502844, LOC103502871, LOC103503018, LOC103503163, LOC103503178, LOC103503219, LOC103503248, LOC103503321, LOC103503487, LOC103503495, LOC103503516, LOC103503528, LOC103503543, LOC103503561, LOC103503576, LOC103503627, LOC103503670, LOC103503672, LOC103503674, LOC103503675, LOC103503685, LOC103503710, LOC103503733, LOC103503752, LOC103503818, LOC103503852, LOC103503904, LOC103504113, LOC103504117, LOC103504126, LOC103504214, LOC103504543, LOC103504550, LOC103504552, LOC103504555, LOC103504567, LOC103504568, LOC103504578, LOC103504580, LOC103504584, LOC103504689, LOC103504692, LOC127151328, MELO3C000117.2, MELO3C000841.2, MELO3C001956.2, MELO3C001998.2, MELO3C002034.2, MELO3C002057.2, MELO3C002099.2, MELO3C002132.2, MELO3C002149.2, MELO3C002203.2, MELO3C002252.2, MELO3C002267.2, MELO3C002288.2, MELO3C002310.2, MELO3C002343.2, MELO3C002352.2, MELO3C002475.2, MELO3C002593.2, MELO3C002672.2, MELO3C002694.2, MELO3C002744.2, MELO3C002813.2, MELO3C002828.2, MELO3C003259.2, MELO3C003398.2, MELO3C003399.2, MELO3C003412.2, MELO3C003440.2, MELO3C003459.2, MELO3C003689.2, MELO3C003755.2, MELO3C003762.2, MELO3C003768.2, MELO3C003812.2, MELO3C003814.2, MELO3C003916.2, MELO3C004110.2, MELO3C004208.2, MELO3C004278.2, MELO3C004281.2, MELO3C004382.2, MELO3C004421.2, MELO3C004467.2, MELO3C004565.2, MELO3C004609.2, MELO3C004683.2, MELO3C004917.2, MELO3C005222.2, MELO3C005333.2, MELO3C005396.2, MELO3C005458.2, MELO3C005488.2, MELO3C005516.2, MELO3C005560.2, MELO3C005666.2, MELO3C005683.2, MELO3C005719.2, MELO3C005751.2, MELO3C005783.2, MELO3C005795.2, MELO3C005877.2, MELO3C006011.2, MELO3C006016.2, MELO3C006046.2, MELO3C006131.2, MELO3C006239.2, MELO3C006451.2, MELO3C006466.2, MELO3C006493.2, MELO3C006552.2, MELO3C006680.2, MELO3C006726.2, MELO3C007155.2, MELO3C007207.2, MELO3C007451.2, MELO3C007485.2, MELO3C007662.2, MELO3C007705.2, MELO3C007774.2, MELO3C008202.2, MELO3C008219.2, MELO3C008272.2, MELO3C008299.2, MELO3C008357.2, MELO3C008481.2, MELO3C008726.2, MELO3C008879.2, MELO3C008882.2, MELO3C008991.2, MELO3C009135.2, MELO3C009145.2, MELO3C009229.2, MELO3C009663.2, MELO3C009759.2, MELO3C009782.2, MELO3C009892.2, MELO3C009958.2, MELO3C010229.2, MELO3C010349.2, MELO3C010623.2, MELO3C010776.2, MELO3C010839.2, MELO3C010918.2, MELO3C010925.2, MELO3C011158.2, MELO3C011221.2, MELO3C011273.2, MELO3C011284.2, MELO3C011336.2, MELO3C011372.2, MELO3C011628.2, MELO3C011756.2, MELO3C011809.2, MELO3C011826.2, MELO3C011959.2, MELO3C012042.2, MELO3C012155.2, MELO3C012321.2, MELO3C012599.2, MELO3C012604.2, MELO3C012607.2, MELO3C012647.2, MELO3C012767.2, MELO3C012835.2, MELO3C013003.2, MELO3C013014.2, MELO3C013124.2, MELO3C013141.2, MELO3C013319.2, MELO3C013350.2, MELO3C013451.2, MELO3C013632.2, MELO3C013635.2, MELO3C013710.2, MELO3C013711.2, MELO3C013883.2, MELO3C013913.2, MELO3C014223.2, MELO3C014225.2, MELO3C014226.2, MELO3C014294.2, MELO3C014348.2, MELO3C014392.2, MELO3C014437.2, MELO3C014480.2, MELO3C014554.2, MELO3C014568.2, MELO3C014574.2, MELO3C014575.2, MELO3C014628.2, MELO3C014716.2, MELO3C015151.2, MELO3C015328.2, MELO3C015329.2, MELO3C015430.2, MELO3C015432.2, MELO3C015444.2, MELO3C015531.2, MELO3C015552.2, MELO3C015555.2, MELO3C015586.2, MELO3C016187.2, MELO3C016188.2, MELO3C016238.2, MELO3C016333.2, MELO3C016390.2, MELO3C016527.2, MELO3C016951.2, MELO3C016962.2, MELO3C017012.2, MELO3C017044.2, MELO3C017191.2, MELO3C017356.2, MELO3C017357.2, MELO3C017414.2, MELO3C017542.2, MELO3C017581.2, MELO3C017585.2, MELO3C017586.2, MELO3C017624.2, MELO3C017848.2, MELO3C017887.2, MELO3C017931.2, MELO3C017998.2, MELO3C018056.2, MELO3C018290.2, MELO3C018429.2, MELO3C018610.2, MELO3C018695.2, MELO3C018720.2, MELO3C019008.2, MELO3C019102.2, MELO3C019203.2, MELO3C019489.2, MELO3C019601.2, MELO3C019634.2, MELO3C019719.2, MELO3C019776.2, MELO3C019781.2, MELO3C019799.2, MELO3C020230.2, MELO3C020244.2, MELO3C020541.2, MELO3C020719.2, MELO3C020736.2, MELO3C020744.2, MELO3C020869.2, MELO3C020872.2, MELO3C021634.2, MELO3C021813.2, MELO3C021848.2, MELO3C021867.2, MELO3C021949.2, MELO3C022074.2, MELO3C022137.2, MELO3C022184.2, MELO3C022399.2, MELO3C022468.2, MELO3C022492.2, MELO3C022495.2, MELO3C022681.2, MELO3C022684.2, MELO3C022917.2, MELO3C023046.2, MELO3C023114.2, MELO3C023220.2, MELO3C023285.2, MELO3C023304.2, MELO3C023310.2, MELO3C023324.2, MELO3C023415.2, MELO3C023493.2, MELO3C023571.2, MELO3C023606.2, MELO3C023659.2, MELO3C023685.2, MELO3C023687.2, MELO3C023940.2, MELO3C023989.2, MELO3C024010.2, MELO3C024175.2, MELO3C024260.2, MELO3C024345.2, MELO3C024826.2, MELO3C024900.2, MELO3C025101.2, MELO3C025149.2, MELO3C025434.2, MELO3C025552.2, MELO3C025595.2, MELO3C025613.2, MELO3C025673.2, MELO3C025757.2, MELO3C025916.2, MELO3C026005.2, MELO3C026161.2, MELO3C026267.2, MELO3C026272.2, MELO3C026337.2, MELO3C026404.2, MELO3C026410.2, MELO3C026547.2, MELO3C026722.2, MELO3C026746.2, MELO3C026789.2, MELO3C026887.2, MELO3C026955.2, MELO3C027057.2, MELO3C027083.2, MELO3C027219.2, MELO3C027288.2, MELO3C028750.2, MELO3C028893.2, MELO3C028894.2, MELO3C029299.2, MELO3C029342.2, MELO3C029399.2, MELO3C029477.2, MELO3C030668.2, MELO3C031936.2, MELO3C032583.2, MELO3C032809.2, MELO3C034031.2, MELO3C034563.2, MELO3C034581.2, MELO3C035508.2, PH, PSY, USP, YUC2, mirk
Oryza sativa Japonica Group genes: CPK13, CPK5, RBOHE, RBOHF